Organism: Olea europaea
Source: MapMan bin assignment (PLAZA 5.0)

Genes assigned to this bin (1):
- Oeu001984.1

MapMan bin: Protein homeostasis > ubiquitin-proteasome system > ubiquitin-fold protein deconjugation > ubiquitin deconjugation > UBP deubiquitinase activities > deubiquitinase (UBP27)
Identifier: 19.2.3.1.1.12
Parent bin: Protein homeostasis > ubiquitin-proteasome system > ubiquitin-fold protein deconjugation > ubiquitin deconjugation > UBP deubiquitinase activities
